Organism: Fragaria vesca

Inferred computationally, by protein orthology, from the curated rice pathway; names of forms and residue numbers follow that pathway's proteins.

Steps in order:

1. Glutamate--cysteine ligase
Inputs: L-Cys + L-Glu + ATP
Outputs: gGluCys + Pi + ADP
Location: cytosol
Catalyst: mrna21491.1-v1.0-hybrid, glutamate-cysteine ligase activity (EC 6.3.2.2)
Where:
  L-Cys = L-cysteine zwitterion
  L-Glu = L-glutamate(1-)
  gGluCys = L-gamma-glutamyl-L-cysteinate(1-)
Follows, from another pathway: 5-oxoprolinase (ATP-hydrolysing)
Followed by: step 2

2. glutathione synthetase
Inputs: gGluCys + ATP + Gly
Outputs: GSH + Pi + ADP
Location: cytosol
Catalyst: mrna22311.1-v1.0-hybrid, glutathione synthase activity (EC 6.3.2.3)
Where:
  Gly = glycine zwitterion
  GSH = glutathionate(1-)

Genes (2): mrna21491.1-v1.0-hybrid, mrna22311.1-v1.0-hybrid

Name of the pathway: Glutathione biosynthesis
Plant Reactome R-FVE-1119483

Part of: Cofactor biosyntheses